Candidatus Nanohaloarchaea archaeon M3_22

Carbohydrate-active enzymes of this genome, by CAZy family (locus or protein name [GenBank protein]).
Taxonomy ID: 2594798
Lineage: cellular organisms; Archaea; Methanobacteriati; Methanobacteriota; Stenosarchaea group; Candidatus Nanohaloarchaea; unclassified Candidatus Nanohaloarchaea
Glycoside Hydrolases (GH) in 5 proteins; GlycosylTransferases (GT) in 14 proteins

GH1
  GKQ38_03280 [QKQ98523.1]
GH3
  GKQ38_03690 (fragment) [QKQ98600.1]
GH15
  GKQ38_01910 [QKQ98269.1]
GH57
  GKQ38_03955 [QKQ98650.1]
GHnc
  GKQ38_03990 [QKQ98657.1]
GT2
  GKQ38_00180 (fragment) [QKQ97941.1]
  GKQ38_02735 [QKQ98416.1]
  GKQ38_00425 [QKQ97989.1]
  GKQ38_02590 [QKQ98391.1]
GT3
  GKQ38_03985 [QKQ98656.1]
GT4
  GKQ38_03975 (fragment) [QKQ98654.1]
  GKQ38_04555 [QKQ98768.1]
  GKQ38_03945 [QKQ98648.1]
  GKQ38_03470 [QKQ98559.1]
  GKQ38_04570 [QKQ98771.1]
  GKQ38_03465 [QKQ98558.1]
  GKQ38_03970 [QKQ98653.1]
GT66
  GKQ38_04630 (fragment) [QKQ98781.1]
GTnc
  GKQ38_04545 [QKQ98766.1]